Organism: Bremerella cremea. Proteins placed by automatic annotation (unreviewed entries).

Sub-pathway: pyridoxine 5'-phosphate from D-erythrose 4-phosphate
Step 3 of 5: phosphoserine transaminase (EC 2.6.1.52). Genes: serC (DTL42_11610, A0A368KSU4)
  4-(phosphooxy)-L-threonine + 2-oxoglutarate = (R)-3-hydroxy-2-oxo-4-phosphooxybutanoate + L-glutamate [RHEA:16573]
  O-phospho-L-serine + 2-oxoglutarate = 3-phosphooxypyruvate + L-glutamate [RHEA:14329]
Step 5 of 5: pyridoxine 5'-phosphate synthase (EC 2.6.99.2). Genes: pdxJ (DTL42_01460, A0A368KWL1)
  3-amino-2-oxopropyl phosphate + 1-deoxy-D-xylulose 5-phosphate = pyridoxine 5'-phosphate + phosphate + 2 H2O + H(+) [RHEA:15265]

Pathway: pyridoxine 5'-phosphate biosynthesis (cofactor biosynthesis) in Bremerella cremea.
